Organism: Pontibacillus litoralis JSM 072002. Proteins placed by automatic annotation (unreviewed entries).

Member: UDP-glucose 4-epimerase (EC 5.1.3.2). Genes: N784_05265 (A0A0A5FZV2)
  UDP-alpha-D-glucose = UDP-alpha-D-galactose [RHEA:22168]

Pathway: galactose metabolism (carbohydrate metabolism) in Pontibacillus litoralis JSM 072002.
